Photosynthesis > photophosphorylation > photosystem II > assembly > psbJ/psbN-translation activator (LPE1)
Oryza brachyantha, MapMan bin assignment (PLAZA 5.0)

Identifier: 1.1.1.3.20
Parent bin: Photosynthesis > photophosphorylation > photosystem II > assembly

Genes assigned to this bin (1):
- LOC102718972 (protein LOW PHOTOSYNTHETIC EFFICIENCY 1, chloroplastic-like)
